Propanoyl-CoA degradation in Dimargaris cristalligena

Class: Metabolic intermediate metabolism. Proteins placed by automatic annotation (unreviewed entries).

Sub-pathway: succinyl-CoA from propanoyl-CoA
Step 1 of 3: propionyl-CoA carboxylase (EC 6.4.1.3). Genes: BJ085DRAFT_42403 (A0A4Q0A1H0)
  propanoyl-CoA + hydrogencarbonate + ATP = (S)-methylmalonyl-CoA + ADP + phosphate + H(+) [RHEA:23720]
